7,8-dihydroneopterin triphosphate biosynthesis in Saezia sanguinis

Class: Cofactor biosynthesis. Proteins placed by automatic annotation (unreviewed entries).

Sub-pathway: 7,8-dihydroneopterin triphosphate from GTP
Step 1 of 1: GTP cyclohydrolase I (EC 3.5.4.16). Genes: folE2 (CUZ56_00977, A0A433SE53)
  GTP + H2O = 7,8-dihydroneopterin 3'-triphosphate + formate + H(+) [RHEA:17473]
